Photosynthesis > photophosphorylation
Gossypium hirsutum, MapMan bin assignment (PLAZA 5.0)

Identifier: 1.1
Parent bin: Photosynthesis
Child terms with annotated genes: Photosynthesis > photophosphorylation > photosystem II (345); Photosynthesis > photophosphorylation > cytochrome b6/f complex (96); Photosynthesis > photophosphorylation > Cytb6/f to PS-I electron carriers (4); Photosynthesis > photophosphorylation > photosystem I (88); Photosynthesis > photophosphorylation > linear electron flow (34); Photosynthesis > photophosphorylation > cyclic electron flow (11); Photosynthesis > photophosphorylation > chlororespiration (124); Photosynthesis > photophosphorylation > ATP synthase complex (52)

Photosynthesis > photophosphorylation > photosystem II (345):
Gohir.1Z050692 Gohir.A09G043766 Gohir.A13G191800 Gohir.D01G101878 Gohir.D07G171900 Gohir.D12G215500 Gohir.A01G227800 Gohir.A07G140000 Gohir.A09G103025 Gohir.D04G017000 Gohir.D07G049200 Gohir.D05G330700 Gohir.A10G235100 Gohir.D10G139100 Gohir.A09G172600 Gohir.D05G361900 Gohir.D11G238201 Gohir.D04G149675 Gohir.D13G009000 Gohir.D06G169100 Gohir.D11G265400 Gohir.A05G108900 Gohir.D11G106100 Gohir.A11G256100 Gohir.A05G301450
Gohir.D05G254800 Gohir.D08G171600 Gohir.A04G029200 Gohir.A09G041060 Gohir.D07G234250 Gohir.D11G098700 Gohir.A07G014066 Gohir.A05G326916 Gohir.A01G218100 Gohir.D07G226300 Gohir.A07G038900 Gohir.A12G121501 Gohir.A06G004800 Gohir.A05G235100 Gohir.D01G101917 Gohir.A01G022900 Gohir.D11G272900 Gohir.D02G068600 Gohir.D04G154000 Gohir.D08G183100 Gohir.D04G096692 Gohir.D11G160800 Gohir.D01G180400 Gohir.A12G124966 Gohir.A02G134801
Gohir.A13G110000 Gohir.A08G102600 Gohir.A05G241300 Gohir.A04G050200 Gohir.D09G103600 Gohir.1Z050080 Gohir.A11G241000 Gohir.D04G080600 Gohir.D01G101930 Gohir.A08G021600 Gohir.A11G262900 Gohir.D07G197100 Gohir.A12G178620 Gohir.D04G180000 Gohir.D09G107900 Gohir.A02G108200 Gohir.A02G018301 Gohir.D01G153400 Gohir.A01G150018 Gohir.D05G237400 Gohir.A13G145400 Gohir.A07G094501 Gohir.D11G194600 Gohir.1Z049866 Gohir.D11G130500
Gohir.A12G137300 Gohir.A01G140181 Gohir.A05G116800 Gohir.A04G059100 Gohir.D09G221400 Gohir.A04G025800 Gohir.A03G172800 Gohir.D13G152264 Gohir.D05G117700 Gohir.D02G130401 Gohir.D05G170500 Gohir.D10G114500 Gohir.A02G089500 Gohir.D02G230700 Gohir.A10G070250 Gohir.A02G100500 Gohir.D06G125800 Gohir.A09G219300 Gohir.A10G151800 Gohir.D01G217600 Gohir.D08G103900 Gohir.D03G004600 Gohir.A11G255600 Gohir.D05G357900 Gohir.D11G199300
Gohir.A07G094400 Gohir.D05G242600 Gohir.D03G045800 Gohir.D06G141500 Gohir.D12G141300 Gohir.1Z078801 Gohir.A03G093700 Gohir.D01G064700 Gohir.A05G342700 Gohir.A09G111300 Gohir.A04G039135 Gohir.A12G248700 Gohir.D10G016800 Gohir.A12G178630 Gohir.D08G127760 Gohir.A05G000250 Gohir.D07G013766 Gohir.1Z050180 Gohir.D02G106600 Gohir.D06G014000 Gohir.D03G061701 Gohir.A01G077200 Gohir.D01G029601 Gohir.D05G119800 Gohir.D10G039500
Gohir.A05G032800 Gohir.A09G103075 Gohir.D07G158900 Gohir.D13G115500 Gohir.D04G168000 Gohir.A09G043800 Gohir.A09G042000 Gohir.A08G059200 Gohir.D09G168300 Gohir.D08G100000 Gohir.D02G187800 Gohir.D05G109000 Gohir.D11G133100 Gohir.D09G110500 Gohir.A11G093700 Gohir.A11G228402 Gohir.A05G150200 Gohir.A11G188100 Gohir.A04G026100 Gohir.A06G164200 Gohir.A10G069300 Gohir.D02G207500 Gohir.A12G228900 Gohir.A06G115402 Gohir.D10G100300
Gohir.A01G156900 Gohir.D05G152800 Gohir.A05G286600 Gohir.D07G043100 Gohir.A01G037100 Gohir.D01G207000 Gohir.D07G011900 Gohir.D07G215500 Gohir.A05G300500 Gohir.A07G209400 Gohir.A05G086232 Gohir.A05G000300 Gohir.A10G081400 Gohir.D02G209200 Gohir.A02G131000 Gohir.A11G115400 Gohir.A10G016700 Gohir.A05G118900 Gohir.D10G247500 Gohir.A01G060200 Gohir.D11G239900 Gohir.A13G147400 Gohir.D02G073900 Gohir.A11G127700 Gohir.D06G105520
Gohir.D06G164048 Gohir.A09G026100 Gohir.A12G170300 Gohir.A08G113600 Gohir.A04G090700 Gohir.A13G112600 Gohir.D08G128420 Gohir.D11G265800 Gohir.D06G106400 Gohir.A08G126300 Gohir.D01G020900 Gohir.A01G154450 Gohir.D01G015900 Gohir.D06G141400 Gohir.D05G247500 Gohir.D04G102600 Gohir.A13G008300 Gohir.D06G105400 Gohir.A02G067900 Gohir.A08G127850 Gohir.A08G163300 Gohir.A08G088600 Gohir.A07G068000 Gohir.A05G366700 Gohir.D13G038800
Gohir.D04G034900 Gohir.A04G096550 Gohir.D07G171700 Gohir.D07G072600 Gohir.D09G025500 Gohir.D03G068000 Gohir.D05G034200 Gohir.D13G197300 Gohir.A05G398900 Gohir.A08G143800 Gohir.D02G109000 Gohir.A12G178665 Gohir.A01G107100 Gohir.A11G248900 Gohir.A05G085900 Gohir.1Z078601 Gohir.D08G068400 Gohir.D09G043122 Gohir.D03G004450 Gohir.D02G096801 Gohir.A07G036500 Gohir.D08G127100 Gohir.A03G209000 Gohir.D13G197100 Gohir.D05G300200
Gohir.A04G106100 Gohir.D08G147800 Gohir.D01G046700 Gohir.A05G086100 Gohir.A03G186700 Gohir.A07G012100 Gohir.D05G007500 Gohir.A06G105000 Gohir.D06G013800 Gohir.D12G170600 Gohir.A04G065200 Gohir.A11G298700 Gohir.D11G259732 Gohir.D08G164800 Gohir.A02G175200 Gohir.D06G000600 Gohir.D01G102060 Gohir.D10G212950 Gohir.D08G206800 Gohir.A04G039105 Gohir.A02G002600 Gohir.A13G191700 Gohir.1Z049380 Gohir.D07G145100 Gohir.A01G139684
Gohir.A04G137800 Gohir.A12G178625 Gohir.D01G101904 Gohir.D01G056300 Gohir.D11G308550 Gohir.A07G179000 Gohir.1Z078701 Gohir.A03G164600 Gohir.A07G190800 Gohir.1Z049966 Gohir.A07G152700 Gohir.A07G164380 Gohir.A05G248600 Gohir.D03G053280 Gohir.A10G141800 Gohir.D08G096850 Gohir.A11G101600 Gohir.D02G196000 Gohir.A02G032000 Gohir.D11G250400 Gohir.A05G221550 Gohir.1Z049880 Gohir.D12G024100 Gohir.A12G178660 Gohir.D05G250600
Gohir.A05G180400 Gohir.D02G147200 Gohir.A04G112800 Gohir.A10G209700 Gohir.D11G120400 Gohir.A07G044700 Gohir.D04G130700 Gohir.D09G048400 Gohir.D04G090816 Gohir.D10G124700 Gohir.A01G164800 Gohir.D12G249500 Gohir.A09G103100 Gohir.A13G191900 Gohir.A06G015800 Gohir.D13G150300 Gohir.D07G040500 Gohir.A08G150500 Gohir.D01G028900 Gohir.A05G167500 Gohir.A08G117233 Gohir.A12G213000 Gohir.A02G091600 Gohir.A01G015900 Gohir.D10G070000
Gohir.A13G040100 Gohir.D04G181000 Gohir.A05G380700 Gohir.A07G219400 Gohir.A06G115400 Gohir.D04G146200 Gohir.D10G082100 Gohir.A11G192600 Gohir.A12G023500 Gohir.A04G104000 Gohir.A08G188400 Gohir.D11G313500 Gohir.A01G189100 Gohir.D05G322750 Gohir.A01G128325 Gohir.D01G024400 Gohir.D05G000500 Gohir.A02G018302 Gohir.A11G162500 Gohir.A09G113900 Gohir.A05G006600 Gohir.D04G143700 Gohir.A06G121600 Gohir.A04G003900 Gohir.1Z049480
Gohir.D01G101943 Gohir.A05G326908 Gohir.A10G038600 Gohir.D09G221500 Gohir.A06G015850 Gohir.D11G168732 Gohir.D13G197200 Gohir.D08G032400 Gohir.A10G087800 Gohir.D04G048400 Gohir.A09G219200 Gohir.D06G105440 Gohir.D02G002900 Gohir.D06G105480 Gohir.D10G218000 Gohir.D02G038700 Gohir.A05G246000 Gohir.A12G076900 Gohir.D01G093500 Gohir.A05G252900

Photosynthesis > photophosphorylation > cytochrome b6/f complex (96):
Gohir.D02G141600, Gohir.A05G320000, Gohir.A05G258400, Gohir.A04G039165, Gohir.1Z078400, Gohir.A07G179900, Gohir.D08G228951, Gohir.1Z049463, Gohir.A01G137747, Gohir.D02G203009, Gohir.1Z049578, Gohir.1Z050380, Gohir.A02G022101, Gohir.D04G084940, Gohir.D03G074401, Gohir.D01G101969, Gohir.D13G148400, Gohir.D03G033500, Gohir.D02G236000, Gohir.A09G040000, Gohir.A01G104300, Gohir.1Z049576, Gohir.D10G247550, Gohir.D01G173000, Gohir.A11G063800,
Gohir.D07G186800, Gohir.A12G178635, Gohir.D07G082220, Gohir.D11G068100, Gohir.1Z078501, Gohir.D03G171050, Gohir.D06G105300, Gohir.D12G074201, Gohir.D10G251200, Gohir.D02G142060, Gohir.D01G169066, Gohir.A10G205333, Gohir.D02G168200, Gohir.A03G137700, Gohir.A08G058700, Gohir.D08G145250, Gohir.D06G105560, Gohir.A10G239300, Gohir.D08G229000, Gohir.D04G130266, Gohir.A09G103750, Gohir.A07G077633, Gohir.A01G137760, Gohir.D12G069602, Gohir.D06G113625,
Gohir.A11G002500, Gohir.D08G085600, Gohir.1Z049831, Gohir.D11G002100, Gohir.D01G102086, Gohir.A03G118600, Gohir.D09G077600, Gohir.A03G214500, Gohir.A13G143600, Gohir.D02G149751, Gohir.A08G160350, Gohir.A02G134200, Gohir.1Z049476, Gohir.D09G046750, Gohir.D05G311850, Gohir.D01G101956, Gohir.A12G071400, Gohir.A12G178675, Gohir.A01G181900, Gohir.D13G093033, Gohir.A03G161000, Gohir.D02G184300, Gohir.A03G118800, Gohir.A03G180100, Gohir.D01G101891,
Gohir.1Z049502, Gohir.D09G040800, Gohir.A12G178640, Gohir.D10G174500, Gohir.A09G174900, Gohir.A09G103166, Gohir.D03G077700, Gohir.D02G149400, Gohir.1Z050280, Gohir.A03G160900, Gohir.D09G170185, Gohir.D08G114608, Gohir.D05G260200, Gohir.D05G322300, Gohir.A10G117233, Gohir.D12G116350, Gohir.D01G102073, Gohir.A13G074350, Gohir.D02G184350, Gohir.D01G134300, Gohir.A11G221002

Photosynthesis > photophosphorylation > Cytb6/f to PS-I electron carriers (4):
Gohir.A05G182400, Gohir.D05G185400, Gohir.D06G145000, Gohir.A06G141000

Photosynthesis > photophosphorylation > photosystem I (88):
- Gohir.D11G152600
- Gohir.D12G004300
- Gohir.A05G021400
- Gohir.D13G125700
- Gohir.A07G166934
- Gohir.D01G147300
- Gohir.A07G202600
- Gohir.D06G133600
- Gohir.D11G071200
- Gohir.A11G067300
- Gohir.D13G023200
- Gohir.D02G240400
- Gohir.D05G022900
- Gohir.A12G148801
- Gohir.A08G079300
- Gohir.D08G056700
- Gohir.D06G113625
- Gohir.A11G135000
- Gohir.D11G216800
- Gohir.D07G094300
- Gohir.A08G046200
- Gohir.1Z049558
- Gohir.A05G143600
- Gohir.D05G022766
- Gohir.A13G121700
- Gohir.A09G046200
- Gohir.A07G015800
- Gohir.D11G141200
- Gohir.D01G107900
- Gohir.D05G131200
- Gohir.A05G384500
- Gohir.A01G162700
- Gohir.A05G131700
- Gohir.A12G178300
- Gohir.D10G105733
- Gohir.D13G182950
- Gohir.A07G160500
- Gohir.A04G060200
- Gohir.A03G216800
- Gohir.A05G079200
- Gohir.D08G077250
- Gohir.D08G074900
- Gohir.D12G180700
- Gohir.D12G108100
- Gohir.A07G089500
- Gohir.A03G218300
- Gohir.A11G226800
- Gohir.D11G230800
- Gohir.D02G038100
- Gohir.A12G004600
- Gohir.A13G176500
- Gohir.D05G145900
- Gohir.D06G146300
- Gohir.D12G152700
- Gohir.A01G119400
- Gohir.D13G132000
- Gohir.D08G088800
- Gohir.A11G206900
- Gohir.A12G229532
- Gohir.A02G031301
- Gohir.A02G134400
- Gohir.A13G024300
- Gohir.D07G015500
- Gohir.A07G163663
- Gohir.A06G138900
- Gohir.D06G120350
- Gohir.D06G105100
- Gohir.A08G157400
- Gohir.A04G001100
- Gohir.A07G163690
- Gohir.A07G065900
- Gohir.D07G208800
- Gohir.D11G225901
- Gohir.A05G087400
- Gohir.D05G088400
- Gohir.1Z050366
- Gohir.D07G168100
- Gohir.A12G124900
- Gohir.D07G070400
- Gohir.A13G128600
- Gohir.D07G115000
- Gohir.1Z049631
- Gohir.A07G163672
- Gohir.A09G017925
- Gohir.A08G066200
- Gohir.D05G082100
- Gohir.D02G238400
- Gohir.A11G146500

Photosynthesis > photophosphorylation > linear electron flow (34):
- Gohir.A03G180301
- Gohir.A03G192900
- Gohir.A03G193000
- Gohir.A04G100800
- Gohir.A05G080700
- Gohir.A05G186100
- Gohir.A08G125900
- Gohir.A09G216000
- Gohir.A11G063600
- Gohir.A11G174700
- Gohir.A12G027700
- Gohir.A12G059200
- Gohir.A12G111400
- Gohir.A12G209000
- Gohir.A13G036200
- Gohir.A13G222600
- Gohir.D02G203047
- Gohir.D02G213900
- Gohir.D02G214000
- Gohir.D04G140100
- Gohir.D05G083700
- Gohir.D05G083850
- Gohir.D05G189000
- Gohir.D08G015400
- Gohir.D08G147000
- Gohir.D09G218400
- Gohir.D11G067900
- Gohir.D11G182100
- Gohir.D12G027100
- Gohir.D12G059600
- Gohir.D12G114700
- Gohir.D12G211700
- Gohir.D13G034500
- Gohir.D13G227400

Photosynthesis > photophosphorylation > cyclic electron flow (11):
Gohir.A10G108500, Gohir.D12G226200, Gohir.D08G195200, Gohir.D01G023418, Gohir.A08G176900, Gohir.A12G223566, Gohir.D09G228900, Gohir.D10G159300, Gohir.A09G227900, Gohir.A12G223632, Gohir.A01G025800

Photosynthesis > photophosphorylation > chlororespiration (124):
Gohir.1Z015700, Gohir.1Z049399, Gohir.1Z049402, Gohir.1Z049431, Gohir.1Z049499, Gohir.1Z049531, Gohir.1Z049581, Gohir.1Z049599, Gohir.1Z049679, Gohir.1Z049694, Gohir.1Z049731, Gohir.1Z049779, Gohir.A01G022000, Gohir.A01G112200, Gohir.A01G150154, Gohir.A02G100800, Gohir.A02G110900, Gohir.A02G134105, Gohir.A02G134500, Gohir.A02G134600, Gohir.A03G067300, Gohir.A03G118700, Gohir.A03G146201, Gohir.A04G039195, Gohir.A04G053104,
Gohir.A04G053130, Gohir.A05G012200, Gohir.A05G039100, Gohir.A05G105800, Gohir.A05G119300, Gohir.A05G128400, Gohir.A05G173800, Gohir.A05G306500, Gohir.A05G346600, Gohir.A05G350800, Gohir.A06G123100, Gohir.A06G128502, Gohir.A07G078000, Gohir.A07G162350, Gohir.A08G113700, Gohir.A08G123600, Gohir.A09G009400, Gohir.A09G039900, Gohir.A09G040995, Gohir.A09G046246, Gohir.A09G046292, Gohir.A09G102100, Gohir.A09G102200, Gohir.A09G102300, Gohir.A09G103825,
Gohir.A10G044500, Gohir.A10G087950, Gohir.A10G118720, Gohir.A10G156422, Gohir.A10G192400, Gohir.A11G015400, Gohir.A11G146100, Gohir.A11G178850, Gohir.A11G258700, Gohir.A11G258800, Gohir.A12G046600, Gohir.A12G229700, Gohir.A13G016100, Gohir.A13G077100, Gohir.A13G092900, Gohir.A13G141300, Gohir.A13G141700, Gohir.A13G232000, Gohir.D01G020500, Gohir.D01G102268, Gohir.D01G143200, Gohir.D02G095250, Gohir.D02G141700, Gohir.D02G169550, Gohir.D03G063100,
Gohir.D03G073128, Gohir.D03G073392, Gohir.D03G093800, Gohir.D04G061800, Gohir.D04G065600, Gohir.D04G084000, Gohir.D04G175000, Gohir.D04G175100, Gohir.D05G013300, Gohir.D05G040600, Gohir.D05G105900, Gohir.D05G120300, Gohir.D05G132900, Gohir.D05G176800, Gohir.D05G306500, Gohir.D06G127800, Gohir.D06G133700, Gohir.D06G133750, Gohir.D07G082800, Gohir.D07G099350, Gohir.D07G155032, Gohir.D07G155048, Gohir.D07G168900, Gohir.D07G194033, Gohir.D09G008500,
Gohir.D09G040700, Gohir.D09G100550, Gohir.D10G045700, Gohir.D10G069000, Gohir.D10G109201, Gohir.D10G147600, Gohir.D10G200300, Gohir.D11G012400, Gohir.D11G152300, Gohir.D11G224900, Gohir.D11G268800, Gohir.D11G268900, Gohir.D11G334051, Gohir.D11G334151, Gohir.D12G045600, Gohir.D12G053450, Gohir.D12G089301, Gohir.D13G017200, Gohir.D13G076600, Gohir.D13G099600, Gohir.D13G146000, Gohir.D13G146400, Gohir.D13G164800, Gohir.D13G237600

Photosynthesis > photophosphorylation > ATP synthase complex (52):
Gohir.1Z050092, Gohir.A10G201450, Gohir.D12G085000, Gohir.A01G080200, Gohir.A07G028825, Gohir.A09G102400, Gohir.A05G314033, Gohir.D04G046200, Gohir.A11G150850, Gohir.D10G139200, Gohir.D10G206400, Gohir.A05G369200, Gohir.D01G158000, Gohir.D03G073656, Gohir.A10G065880, Gohir.1Z049802, Gohir.A10G088001, Gohir.A05G086000, Gohir.A12G041600, Gohir.A01G040600, Gohir.D06G154200, Gohir.D12G030600, Gohir.D03G128101, Gohir.D13G043700, Gohir.D10G209550,
Gohir.D10G206350, Gohir.A07G153850, Gohir.D10G221700, Gohir.A12G091266, Gohir.A01G140039, Gohir.A12G175900, Gohir.D07G155064, Gohir.A12G086400, Gohir.D12G179000, Gohir.A03G085501, Gohir.A10G154675, Gohir.D01G157951, Gohir.A11G138566, Gohir.D01G102281, Gohir.D11G230140, Gohir.A09G130000, Gohir.1Z049799, Gohir.A12G091244, Gohir.D06G126233, Gohir.D01G028200, Gohir.D07G032851, Gohir.A11G101400, Gohir.D05G292450, Gohir.A06G148300, Gohir.A09G103000,
Gohir.D01G067400, Gohir.D08G103700
